EMBL GEMs Halomonas taeanensis BH539: Nitrogen metabolism
Organism: Halomonas taeanensis BH539
11 reactions and 7 genes.
The model file names no subsystems; reactions are grouped by the subsystem or pathway that their identifiers have in BiGG, VMH, KEGG or MetaCyc, so a group may be only a fragment of its pathway.

- Agmatine + H2O → H+ + Ammonium + N-Carbamoylputrescine in the cytosol. Agmatine deaminase (EC 3.5.3.12), encoded by WP_092524597.1.
- 2 H+ + 2 H2O + N-Carbamoylputrescine → Bicarbonate + Ammonium + Putrescine in the cytosol. N-carbamoylputrescine amidohydrolase, encoded by WP_092524599.1.
- Cyanate + 3 H+ + Bicarbonate → 2 CO2 + Ammonium in the cytosol. Cyanate aminohydrolase (EC 4.2.1.104), no gene assigned.
- Allantoin + H2O → Allantoate + H+ in the cytosol. Allantoinase (EC 3.5.2.5), encoded by WP_092525363.1.
- CO2 + 5,10-Methylenetetrahydrofolate + Nicotinamide adenine dinucleotide - reduced + Ammonium → Glycine + Nicotinamide adenine dinucleotide + 5,6,7,8-Tetrahydrofolate in the cytosol. GLYCL 2 (EC 2.1.2.10), encoded by WP_092524110.1.
- Menaquinol 8 [cytosol] + Nitrate [periplasm] → Menaquinone 8 [cytosol] + H2O [periplasm] + Nitrite [periplasm]. Nitrate reductase (Menaquinol-8) (periplasm) (EC 1.7.99.4), no gene assigned.
- Nicotinamide adenine dinucleotide - reduced + 2 Nitric oxide + 2 O2 → H+ + Nicotinamide adenine dinucleotide + 2 Nitrate in the cytosol. Nitric oxide dioxygenase (EC 1.14.12.17), encoded by WP_092522209.1.
- 2 H+ + Nitrate + 2 Reduced ferredoxin → H2O + Nitrite + 2 Oxidized ferredoxin in the cytosol. Ferredoxin-nitrate reductase (EC 1.7.7.2), encoded by WP_092527732.1.
- Nicotinamide adenine dinucleotide phosphate - reduced + 2 Nitric oxide + 2 O2 → H+ + Nicotinamide adenine dinucleotide phosphate + 2 Nitrate in the cytosol. Nitric oxide dioxygenase (EC 1.14.12.17), encoded by WP_092522209.1.
- H2O + O2 + Tyramine → 4-Hydroxyphenylacetaldehyde + Hydrogen peroxide + Ammonium in the periplasm. Tyramine:oxygen oxidoreductase(deaminating)(flavin-containing) (periplasm) (EC 1.4.99.4), no gene assigned.
- 2 H+ + H2O + (-)-Ureidoglycolate → CO2 + Glyoxylate + 2 Ammonium in the cytosol. Ureidoglycolate hydrolase (EC 3.5.3.19), encoded by WP_092525445.1.

Genes: WP_092524597.1, WP_092525363.1, WP_092524599.1, WP_092524110.1, WP_092527732.1, WP_092522209.1, WP_092525445.1